EMBL GEMs Lewinella agarilytica DSM 24740: Lipopolysaccharide Biosynthesis / Recycling
Organism: Lewinella agarilytica DSM 24740
55 reactions and 23 genes.
The model file names no subsystems; reactions are grouped by the subsystem or pathway that their identifiers have in BiGG, VMH, KEGG or MetaCyc, so a group may be only a fragment of its pathway.

1. 3-deoxy -D-manno-octulosonic -acid 8-phosphate synthase (KDOPS), EC 2.5.1.55
   D-Arabinose 5-phosphate + H2O + Phosphoenolpyruvate -> 3-Deoxy-D-manno-octulosonate 8-phosphate + Phosphate  (cytosol)
   Genes: WP_090170848.1

2. 3-deoxy-manno-octulosonate-8-phosphatase (KDOPP), EC 3.1.3.45
   H2O + 3-Deoxy-D-manno-octulosonate 8-phosphate -> 3-Deoxy-D-manno-2-octulosonate + Phosphate  (cytosol)
   Genes: WP_090166460.1

3. 3-deoxy-manno-octulosonate cytidylyltransferase (KDOCT2), EC 2.7.7.38
   CTP + 3-Deoxy-D-manno-2-octulosonate -> CMP-3-deoxy-D-manno-octulosonate + Diphosphate  (cytosol)
   Genes: WP_090164791.1

4. 3-deoxy-D-manno-octulosonic acid transferase (MOAT), EC 2.4.99.12
   CMP-3-deoxy-D-manno-octulosonate + 2,3,2'3'-Tetrakis(beta-hydroxymyristoyl)-D-glucosaminyl-1,6-beta-D-glucosamine 1,4'-bisphosphate -> CMP + H+ + KDO-lipid IV(A)  (cytosol)
   Genes: WP_090169080.1

5. 3-deoxy-D-manno-octulosonic acid transferase (MOAT2), EC 2.4.99.13
   CMP-3-deoxy-D-manno-octulosonate + KDO-lipid IV(A) -> CMP + H+ + KDO(2)-lipid IV(A)  (cytosol)
   Genes: WP_090169080.1

6. Endotoxin Synthesis (lauroyl transferase) (EDTXS1), EC 2.3.1.241
   Dodecanoyl-ACP (n-C12:0ACP) + KDO(2)-lipid IV(A) -> Acyl carrier protein + KDO(2)-lipid IV(A) with laurate  (cytosol)

7. UDP-N-acetylglucosamine acyltransferase (UAGAAT), EC 2.3.1.129
   (R)-3-Hydroxytetradecanoyl-[acyl-carrier protein] + UDP-N-acetyl-D-glucosamine <-> Acyl carrier protein + UDP-3-O-(3-hydroxytetradecanoyl)-N-acetylglucosamine  (cytosol)
   Genes: WP_090165094.1

8. UDP-3-O-acetylglucosamine deacetylase (UHGADA), EC 3.5.1.108
   H2O + UDP-3-O-(3-hydroxytetradecanoyl)-N-acetylglucosamine -> Acetate + UDP-3-O-(3-hydroxytetradecanoyl)-D-glucosamine  (cytosol)
   Genes: WP_090165093.1

9. UDP-3-O-(3-hydroxymyristoyl)glucosamine acyltransferase (U23GAAT), EC 2.3.1.191
   (R)-3-Hydroxytetradecanoyl-[acyl-carrier protein] + UDP-3-O-(3-hydroxytetradecanoyl)-D-glucosamine -> Acyl carrier protein + H+ + UDP-2,3-bis(3-hydroxytetradecanoyl)glucosamine  (cytosol)
   Genes: WP_090165092.1

10. Lipid A disaccaride synthase (LPADSS), EC 2.4.1.182
   2,3-Bis(3-hydroxytetradecanoyl)-beta-D-glucosaminyl 1-phosphate + UDP-2,3-bis(3-hydroxytetradecanoyl)glucosamine -> H+ + Lipid A Disaccharide + UDP  (cytosol)
   Genes: WP_090173548.1

11. Tetraacyldisaccharide 4'kinase (TDSK), EC 2.7.1.130
   ATP + Lipid A Disaccharide -> ADP + H+ + 2,3,2'3'-Tetrakis(beta-hydroxymyristoyl)-D-glucosaminyl-1,6-beta-D-glucosamine 1,4'-bisphosphate  (cytosol)
   Genes: WP_090168109.1

12. UDP-sugar hydrolase (USHD), EC 3.6.1.54
   H2O + UDP-2,3-bis(3-hydroxytetradecanoyl)glucosamine -> 2 H+ + 2,3-Bis(3-hydroxytetradecanoyl)-beta-D-glucosaminyl 1-phosphate + UMP  (cytosol)
   Genes: WP_090165271.1

13. Endotoxin Synthesis (myristoyl transferase) (EDTXS2), EC 2.3.1.243
   KDO(2)-lipid IV(A) with laurate + Myristoyl-ACP (n-C14:0ACP) -> Acyl carrier protein + KDO(2)-lipid (A)  (cytosol)

14. Heptosyltransferase I (LPS core synthesis) (HEPT1), EC 2.4
   ADP-L-glycero-D-manno-heptose + KDO(2)-lipid (A) -> ADP + H+ + Heptosyl-kdo2-lipidA  (cytosol)
   Genes: WP_090169751.1

15. Heptosyltransferase II (LPS core synthesis) (HEPT2), EC 2
   ADP-L-glycero-D-manno-heptose + Heptosyl-kdo2-lipidA -> ADP + H+ + Heptosyl-heptosyl-kdo2-lipidA  (cytosol)

16. Glucosyltransferase (LPS core synthesis) (glucosyl-(1->4Hep1)-heptosyl-(1->3)-heptosyl-(1->5)-kdo2-lipidA) (GLCTR4)
   Heptosyl-heptosyl-kdo2-lipidA + UDPglucose -> H+ + UDP + Glucosyl-heptosyl-heptosyl-kdo2-lipidA  (cytosol)
   Genes: WP_090165432.1

17. Heptosyltransferase (LPS core synthesis) (heptosyl-(1->3Hep2)-glucosyl-(1->4Hep1)-heptosyl-(1->3)-heptosyl-(1->5)-kdo2-lipidA) (HEPT5)
   ADP-L-glycero-D-manno-heptose + Glucosyl-heptosyl-heptosyl-kdo2-lipidA -> ADP + H+ + Heptosyl-glucosyl-heptosyl-heptosyl-kdo2-lipidA  (cytosol)

18. Geobacter metallireucens modelified lipid A transport via ABC system (periplasm) (GM1LIPAabcpp)
   ATP [cytosol] + H2O [cytosol] + Heptosyl-glucosyl-heptosyl-heptosyl-kdo2-lipidA [cytosol] -> ADP [cytosol] + H+ [cytosol] + Phosphate [cytosol] + Heptosyl-glucosyl-heptosyl-heptosyl-kdo2-lipidA [periplasm]
   Genes: WP_090168065.1

19. 4-amino-4-deoxy-L-arabinotransferase (LPS lipid A modification, periplasmic face of membrane)) (LA4NTGM1pp)
   Undecaprenyl phosphate-4-amino-4-deoxy-L-arabinose + Heptosyl-glucosyl-heptosyl-heptosyl-kdo2-lipidA -> Undecaprenyl phosphate + 4-Amino-4-deoxy-L-arabinose modified core oligosaccharide lipid A (G. metallireducens, variant 1)  (periplasm)
   Genes: WP_090172308.1

20. G. metallireducens core lipid A transport via ABC system (periplasm to extracellular) (GM1LIPAabctex)
   ATP [cytosol] + H2O [cytosol] + 4-Amino-4-deoxy-L-arabinose modified core oligosaccharide lipid A (G. metallireducens, variant 1) [periplasm] -> ADP [cytosol] + H+ [cytosol] + Phosphate [cytosol] + 4-Amino-4-deoxy-L-arabinose modified core oligosaccharide lipid A (G. metallireducens, variant 1) [extracellular space]

21. Undecaprenyl phosphate transport (cytoplasm to periplasm) (UDCPPtppi)
   Undecaprenyl phosphate [periplasm] -> Undecaprenyl phosphate [cytosol]

22. LPS heptose kinase I (LPS core synthesis) (HEPK1)
   ATP + Heptosyl-heptosyl-kdo2-lipidA -> ADP + H+ + Phospho-heptosyl-heptosyl-kdo2-lipidA  (cytosol)

23. Heptosyltransferase III (LPS core synthesis) (HEPT3)
   ADP-L-glycero-D-manno-heptose + Phospho-heptosyl-heptosyl-kdo2-lipidA -> ADP + H+ + Heptosyl-phospho-heptosyl-heptosyl-kdo2-lipidA  (cytosol)

24. LPS heptose kinase II (LPS core synthesis) (HEPK2)
   ATP + Heptosyl-phospho-heptosyl-heptosyl-kdo2-lipidA -> ADP + H+ + Phospho-heptosyl-phospho-heptosyl-heptosyl-kdo2-lipidA  (cytosol)

25. 3-deoxy-D-manno-octulosonic acid transferase III (LPS core biosynthesis) (MOAT3C)
   CMP-3-deoxy-D-manno-octulosonate + Phospho-heptosyl-phospho-heptosyl-heptosyl-kdo2-lipidA -> CMP + H+ + Kdo-phospho-heptosyl-phospho-heptosyl-heptosyl-kdo2-lipidA  (cytosol)

26. Rhamnosyltransferase I (LPS core biosynthesis) (RHAT1)
   DTDP-L-rhamnose + Kdo-phospho-heptosyl-phospho-heptosyl-heptosyl-kdo2-lipidA -> DTDP + H+ + Inner core oligosaccharide lipid A (E coli)  (cytosol)

27. Glucosyltransferase I (LPS core synthesis) (GLCTR1)
   Inner core oligosaccharide lipid A (E coli) + UDPglucose -> Glucosyl-inner core oligosaccharide lipid A + H+ + UDP  (cytosol)
   Genes: WP_090172338.1

28. Galactosyltransferase I (LPS core synthesis) (GALT1)
   Glucosyl-inner core oligosaccharide lipid A + UDPglucose -> Galactosyl-glucosyl-inner core oligosaccharide lipid A + H+ + UDP  (cytosol)

29. Glucosyltransferase II (LPS core synthesis) (GLCTR2)
   Galactosyl-glucosyl-inner core oligosaccharide lipid A + UDPglucose -> Glucosyl-galactosyl-glucosyl-inner core oligosaccharide lipid A + H+ + UDP  (cytosol)

30. Glucosyltransferase III (LPS core synthesis) (GLCTR3)
   Glucosyl-galactosyl-glucosyl-inner core oligosaccharide lipid A + UDPglucose -> Glucosyl-glucosyl-galactosyl-glucosyl-inner core oligosaccharide lipid A + H+ + UDP  (cytosol)

31. Heptosyltransferase IV (LPS core synthesis) (HEPT4), EC 2.4.1.56
   ADP-L-glycero-D-manno-heptose + Glucosyl-glucosyl-galactosyl-glucosyl-inner core oligosaccharide lipid A -> ADP + Core oligosaccharide lipid A + H+  (cytosol)

32. Core oligosaccharide lipid A transport via ABC system (periplasm) (COLIPAabcpp)
   ATP [cytosol] + Core oligosaccharide lipid A [cytosol] + H2O [cytosol] -> ADP [cytosol] + H+ [cytosol] + Phosphate [cytosol] + Core oligosaccharide lipid A [periplasm]
   Genes: WP_090165292.1 or WP_090166062.1 or WP_090168065.1

33. 4-amino-4-deoxy-L-arabinotransferase (LPS lipid A modification, periplasmic face of membrane)) (LA4NTpp)
   Core oligosaccharide lipid A + Undecaprenyl phosphate-4-amino-4-deoxy-L-arabinose -> 4-Amino-4-deoxy-L-arabinose modified core oligosaccharide lipid A + Undecaprenyl phosphate  (periplasm)
   Genes: WP_090172308.1

34. Arabinose modified core oligosaccharide lipid A transport via vector (periplasm to extracellular) (ACOLIPAtex)
   4-Amino-4-deoxy-L-arabinose modified core oligosaccharide lipid A [periplasm] -> 4-Amino-4-deoxy-L-arabinose modified core oligosaccharide lipid A [extracellular space]

35. O16 anitgen (x4) ligase (periplasm) (O16A4Lpp)
   Core oligosaccharide lipid A + (O16 antigen)x4 undecaprenyl diphosphate -> H+ + (O16 antigen)x4 core oligosaccharide lipid A + Undecaprenyl diphosphate  (periplasm)

36. O16 antigen (x4) core oligosaccharide lipid A transport (periplasm to extracellular) (O16A4COLIPAtex)
   (O16 antigen)x4 core oligosaccharide lipid A [periplasm] -> (O16 antigen)x4 core oligosaccharide lipid A [extracellular space]

37. Lipid A transport via ABC system (periplasm) (LIPAabcpp)
   ATP [cytosol] + H2O [cytosol] + KDO(2)-lipid (A) [cytosol] -> ADP [cytosol] + H+ [cytosol] + Phosphate [cytosol] + KDO(2)-lipid (A) [periplasm]
   Genes: WP_090165292.1 or WP_090166062.1 or WP_090168065.1

38. Phosphoethanolamine transferase (c-C16:1) (PETNT161pp)
   KDO(2)-lipid (A) + Phosphatidylethanolamine (dihexadec-9enoyl, n-C16:1) -> 1,2-Diacyl-sn-glycerol (dihexadec-9-enoyl, n-C16:1) + Phosphoethanolamine KDO(2)-lipid (A)  (periplasm)

39. Phosphoethanolamine lipid A transport via vector (periplasm to extracellular) (ENLIPAtex)
   Phosphoethanolamine KDO(2)-lipid (A) [periplasm] -> Phosphoethanolamine KDO(2)-lipid (A) [extracellular space]

40. Rhamanosyl-N-acetylglucosamyl-undecaprenyl diphosphate O-acetyltransferase (LPS O16 antigen biosynthesis) (O16AT)
   Acetyl-CoA + Rhamanosyl-N-acetylglucosamyl-undecaprenyl diphosphate -> O-acetyl-rhamanosyl-N-acetylglucosamyl-undecaprenyl diphosphate + CoA  (cytosol)

41. Glucosyltransferase I (LPS O16 antigen biosynthesis) (O16GLCT1)
   O-acetyl-rhamanosyl-N-acetylglucosamyl-undecaprenyl diphosphate + UDPglucose -> Glucosyl-O-acetyl-rhamanosyl-N-acetylglucosamyl-undecaprenyl diphosphate + H+ + UDP  (cytosol)
   Genes: WP_090166879.1

42. Galactofuranosyltransferase (LPS O16 antigen biosynthesis) (O16GALFT)
   Glucosyl-O-acetyl-rhamanosyl-N-acetylglucosamyl-undecaprenyl diphosphate + UDP-D-galacto-1,4-furanose -> Galactofuranosyl-glucosyl-O-acetyl-rhamanosyl-N-acetylglucosamyl-undecaprenyl diphosphate + H+ + UDP  (cytosol)

43. Glucosyltransferase II (LPS O16 antigen biosynthesis) (O16GLCT2)
   Galactofuranosyl-glucosyl-O-acetyl-rhamanosyl-N-acetylglucosamyl-undecaprenyl diphosphate + UDPglucose -> H+ + O16 antigen undecaprenyl diphosphate + UDP  (cytosol)

44. O16 antigen (flippase, cytoplasm to periplasm) (O16AUNDtpp)
   O16 antigen undecaprenyl diphosphate [cytosol] -> O16 antigen undecaprenyl diphosphate [periplasm]

45. O16 antigen polymerase (periplasm) (O16AP1pp)
   2 O16 antigen undecaprenyl diphosphate -> H+ + (O16 antigen)x2 undecaprenyl diphosphate + Undecaprenyl diphosphate  (periplasm)

46. O16 antigen polymerase (periplasm) (O16AP2pp)
   (O16 antigen)x2 undecaprenyl diphosphate + O16 antigen undecaprenyl diphosphate -> H+ + (O16 antigen)x3 undecaprenyl diphosphate + Undecaprenyl diphosphate  (periplasm)

47. O16 antigen polymerase (periplasm) (O16AP3pp)
   (O16 antigen)x3 undecaprenyl diphosphate + O16 antigen undecaprenyl diphosphate -> H+ + (O16 antigen)x4 undecaprenyl diphosphate + Undecaprenyl diphosphate  (periplasm)

48. Sedoheptulose 7-phosphate isomerase (S7PI), EC 5.3.1.28
   Sedoheptulose 7-phosphate -> D-Glycero-D-manno-heptose 7-phosphate  (cytosol)
   Genes: WP_090171659.1

49. D-glycero-D-manno-heptose 7-phosphate kinase (GMHEPK)
   ATP + D-Glycero-D-manno-heptose 7-phosphate -> ADP + D-Glycero-D-manno-heptose 1,7-bisphosphate + H+  (cytosol)
   Genes: WP_090171269.1 or WP_090171488.1

50. D-glycero-D-manno-heptose 1,7-bisphosphate phosphatase (GMHEPPA)
   D-Glycero-D-manno-heptose 1,7-bisphosphate + H2O -> D-Glycero-D-manno-heptose 1-phosphate + Phosphate  (cytosol)

51. D-glycero-D-manno-hepose 1-phosphate adenyltransferase (GMHEPAT), EC 2.7.7.70
   ATP + D-Glycero-D-manno-heptose 1-phosphate + H+ -> ADP-D-glycero-D-manno-heptose + Diphosphate  (cytosol)
   Genes: WP_090171269.1 or WP_090171488.1

52. ADP-D-glycero-D-manno-heptose epimerase (AGMHE), EC 5.1.3.20
   ADP-D-glycero-D-manno-heptose -> ADP-L-glycero-D-manno-heptose  (cytosol)
   Genes: WP_090165909.1 or WP_090166877.1

53. UDP-glucuronate C-4'' decarboxylase (UDPGDC), EC 1.1.1.305
   NAD+ + UDP-D-glucuronate -> CO2 + NADH + UDP-4-keto-pyranose  (cytosol)

54. UDP-4''-ketopentose:UDP-4-amino-4-deoxy-L-arabinose aminotransferase (UDPKAAT), EC 2.6.1.87
   L-Glutamate + UDP-4-keto-pyranose <-> 2-Oxoglutarate + Uridine 5''-diphospho-{beta}-4-deoxy-4-amino-L-arabinose  (cytosol)

55. Transport (cytoplasm to periplasm) (ULA4Ntppi)
   Undecaprenyl phosphate-4-amino-4-deoxy-L-arabinose [cytosol] -> Undecaprenyl phosphate-4-amino-4-deoxy-L-arabinose [periplasm]